Organism: Daucus carota
Source: MapMan bin assignment (PLAZA 5.0)

DCL1-HYL1 biogenesis complex (6):
DCAR_019319, DCAR_015126, DCAR_002130, DCAR_031604, DCAR_031603, DCAR_022119

Association factor (1):
DCAR_019897

Recruitment factor (4):
DCAR_017637, DCAR_020788, DCAR_020232, DCAR_015024

HYL1-interacting scaffold factor (2):
DCAR_007608, DCAR_026375

Nuclear export factor (1):
DCAR_022275

Nuclease (1):
DCAR_010856

Recruiting factor (1):
DCAR_027248

AGO1-regulatory protein (2):
DCAR_025710, DCAR_029018

Uridylation and cytidylation (1):
DCAR_008569

MapMan bin: RNA processing > mRNA silencing > miRNA pathway
Identifier: 16.9.2
Parent bin: RNA processing > mRNA silencing
Child terms with annotated genes: RNA processing > mRNA silencing > miRNA pathway > DCL1-HYL1 miRNA biogenesis complex (6); RNA processing > mRNA silencing > miRNA pathway > pri-miRNA-DCL1 association factor (DAWDLE) (1); RNA processing > mRNA silencing > miRNA pathway > pri-miRNA recruitment factor (STV1) (4); RNA processing > mRNA silencing > miRNA pathway > HYL1-interacting scaffold factor (CARP9) (2); RNA processing > mRNA silencing > miRNA pathway > miRNA nuclear export factor (HASTY) (1); RNA processing > mRNA silencing > miRNA pathway > miRNA nuclease (SDN1) (1); RNA processing > mRNA silencing > miRNA pathway > miRNA recruiting factor (AGO1/AGO10) (1); RNA processing > mRNA silencing > miRNA pathway > AGO1-regulatory protein (SQN) (2); RNA processing > mRNA silencing > miRNA pathway > miRNA uridylation and cytidylation (1)
